Organism: Gluconacetobacter johannae. Proteins placed by automatic annotation (unreviewed entries).

Sub-pathway: L-glutamate 5-semialdehyde from L-glutamate
Step 1 of 2: glutamate 5-kinase (EC 2.7.2.11). Genes: proB (HLH21_13740, A0A7W4J955)
  L-glutamate + ATP = L-glutamyl 5-phosphate + ADP [RHEA:14877]
Step 2 of 2: glutamate-5-semialdehyde dehydrogenase (EC 1.2.1.41). Genes: proA (HLH21_16305, A0A7W4JAH7)
  L-glutamate 5-semialdehyde + phosphate + NADP(+) = L-glutamyl 5-phosphate + NADPH + H(+) [RHEA:19541]

Sub-pathway: L-proline from L-glutamate 5-semialdehyde
Step 1 of 1: pyrroline-5-carboxylate reductase (EC 1.5.1.2). Genes: proC (HLH21_16370, A0A7W4P804)
  L-proline + NAD(+) = (S)-1-pyrroline-5-carboxylate + NADH + 2 H(+) [RHEA:14105]
  L-proline + NADP(+) = (S)-1-pyrroline-5-carboxylate + NADPH + 2 H(+) [RHEA:14109]

Pathway: L-proline biosynthesis (amino-acid biosynthesis) in Gluconacetobacter johannae.
